Carbamoyl phosphate degradation in Mediterraneibacter gnavus CC55_001C

Class: Metabolic intermediate metabolism. Proteins placed by automatic annotation (unreviewed entries).

Sub-pathway: CO(2) and NH(3) from carbamoyl phosphate
Step 1 of 1: carbamate kinase (EC 2.7.2.2). Genes: HMPREF1201_02137 (A0A829NJL4), HMPREF1201_01002 (A0A829NZJ3)
  hydrogencarbonate + NH4(+) + ATP = carbamoyl phosphate + ADP + H2O + H(+) [RHEA:10152]
